Isoprenoid biosynthesis in Phycisphaera mikurensis NBRC 102666

Genome GCF_000284115.1 (Planctomycetota); 9 of 18 orthologous groups present.

- GlpA, Glycerol-3-phosphate dehydrogenase (COG0578; EC 1.1.5.3): PSMK_RS01940 (WP_014435790.1, 564 aa), PSMK_RS11210 (WP_014437707.1, 540 aa)
  a quinone + sn-glycerol 3-phosphate = dihydroxyacetone phosphate + a quinol
- GpsA, Glycerol-3-phosphate dehydrogenase (COG0240; EC 1.1.1.94): PSMK_RS10695 (WP_014437609.1, 340 aa)
  (1) sn-glycerol 3-phosphate + NAD(+) = dihydroxyacetone phosphate + NADH + H(+). (2) sn-glycerol 3-phosphate + NADP(+) = dihydroxyacetone phosphate + NADPH + H(+)
- Dxr, 1-deoxy-D-xylulose 5-phosphate reductoisomerase (COG0743; EC 1.1.1.267): PSMK_RS11795 (WP_014437830.1, 401 aa)
  2-C-methyl-D-erythritol 4-phosphate + NADP(+) = 1-deoxy-D-xylulose 5-phosphate + NADPH + H(+)
- IspA, Geranylgeranyl pyrophosphate synthase (COG0142; EC 2.5.1.10): PSMK_RS10545 (WP_014437578.1, 347 aa), PSMK_RS13275 (WP_041378139.1, 284 aa)
  isopentenyl diphosphate + (2E)-geranyl diphosphate = (2E,6E)-farnesyl diphosphate + diphosphate
- IspD, 2-C-methyl-D-erythritol 4-phosphate cytidylyltransferase (COG1211; EC 2.7.7.60): PSMK_RS06015 (WP_053230086.1, 261 aa)
  2-C-methyl-D-erythritol 4-phosphate + CTP + H(+) = 4-CDP-2-C-methyl-D-erythritol + diphosphate
- IspE, 4-diphosphocytidyl-2-C-methyl-D-erythritol 2-phosphate synthase (COG1947; EC 2.7.1.148): PSMK_RS03760 (WP_014436171.1, 303 aa)
  4-CDP-2-C-methyl-D-erythritol + ATP = 4-CDP-2-C-methyl-D-erythritol 2-phosphate + ADP + H(+)
- IspF, 2-C-methyl-D-erythritol 2,4-cyclodiphosphate synthase (COG0245; EC 4.6.1.12): PSMK_RS08325 (WP_014437125.1, 174 aa)
  4-CDP-2-C-methyl-D-erythritol 2-phosphate = 2-C-methyl-D-erythritol 2,4-cyclic diphosphate + CMP
- IspG, 4-hydroxy-3-methylbut-2-enyl diphosphate synthase IspG/GcpE (COG0821; EC 1.17.7.1;EC 1.17.7.3): PSMK_RS02725 (WP_014435958.1, 420 aa)
  (2E)-4-hydroxy-3-methylbut-2-enyl diphosphate + 2 oxidized [2Fe-2S]-[ferredoxin] + H2O = 2-C-methyl-D-erythritol 2,4-cyclic diphosphate + 2 reduced [2Fe-2S]-[ferredoxin] + H(+); (2E)-4-hydroxy-3-methylbut-2-enyl diphosphate + oxidized [flavodoxin] + H2O + 2 H(+) = 2-C-methyl-D-erythritol 2,4-cyclic diphosphate + reduced [flavodoxin]
- IspH, 4-Hydroxy-3-methylbut-2-enyl diphosphate reductase IspH (COG0761; EC 1.17.7.4): PSMK_RS11675 (WP_014437803.1, 335 aa)
  (1) isopentenyl diphosphate + 2 oxidized [2Fe-2S]-[ferredoxin] + H2O = (2E)-4-hydroxy-3-methylbut-2-enyl diphosphate + 2 reduced [2Fe-2S]-[ferredoxin] + 2 H(+). (2) dimethylallyl diphosphate + 2 oxidized [2Fe-2S]-[ferredoxin] + H2O = (2E)-4-hydroxy-3-methylbut-2-enyl diphosphate + 2 reduced [2Fe-2S]-[ferredoxin] + 2 H(+)
Not found in this genome: DAK1 (COG2376), GldA (COG0371), PksG (COG3425), HMG1 (COG1257), ERG12 (COG1577), ERG8 (COG3890), MVD1 (COG3407), Idi (COG1443), LldD (COG1304)
